Myo-inositol degradation into D-glucuronate in Ascodesmis nigricans

Class: Polyol metabolism. Proteins placed by automatic annotation (unreviewed entries).

Sub-pathway: D-glucuronate from myo-inositol
Step 1 of 1: inositol oxygenase (EC 1.13.99.1). Genes: EX30DRAFT_345097 (A0A4S2MH71)
  myo-inositol + O2 = D-glucuronate + H2O + H(+) [RHEA:23696]
